# Sphingolipid metabolism - Filimonas lacunae
KEGG pathway fln00600
Organism: Filimonas lacunae (Prokaryotes > Bacteria > Bacteroidota > Filimonas)
The steps and any description are KEGG's general ones. This genome's genes are matched to them by orthology.
Class: Metabolism > Lipid metabolism

## Reactions
  Dihydroceramide => N-Acylsphingosine. Dihydroceramide + 2 Ferrocytochrome b5 + Oxygen + 2 H+ <=> N-Acylsphingosine + 2 Ferricytochrome b5 + 2 H2O (R06519, EC 1.14.19.17). Catalysed by sphingolipid 4-desaturase/C4-monooxygenase: FLA_1786.
  Digalactosylceramide => Galactosylceramide. Digalactosylceramide + H2O <=> Galactosylceramide + D-Galactose (R04019, EC 3.2.1.22). Catalysed by alpha-galactosidase: FLA_3977, FLA_3978, FLA_5529, FLA_2823, FLA_6374.
  Sulfatide => Galactosylceramide. Sulfatide + H2O <=> Galactosylceramide + Sulfate (R04856, EC 3.1.6.8). Catalysed by arylsulfatase A: FLA_3284.
  Glucosylceramide => N-Acylsphingosine. Glucosylceramide + H2O <=> D-Glucose + N-Acylsphingosine (R01498, EC 3.2.1.45). Catalysed by glucosylceramidase: FLA_4245.
  Lactosylceramide => Glucosylceramide. Lactosylceramide + H2O <=> Glucosylceramide + D-Galactose (R03355, EC 3.2.1.23). Catalysed by beta-galactosidase: FLA_0075, FLA_3951, FLA_1149, FLA_1189, FLA_1201, FLA_1477, FLA_0998, FLA_2757, FLA_2853, FLA_1190, FLA_2999, FLA_3142.
  Lactosylceramide sulfate => Lactosylceramide. Lactosylceramide sulfate + H2O <=> Lactosylceramide + Sulfate (R12961, EC 3.1.6.8). Catalysed by arylsulfatase A: FLA_3284.
  Gangliotriaosylceramide-II3 sulfate => Lactosylceramide sulfate. Gangliotriaosylceramide-II3 sulfate + H2O <=> Lactosylceramide sulfate + N-Acetyl-D-galactosamine (R12963, EC 3.2.1.52). Catalysed by hexosaminidase: FLA_4833.
  Globoside => alpha-D-Galactosyl-(1->4)-beta-D-galactosyl-(1->4)-beta-D-glucosyl-(1<->1)-ceramide. alpha-D-Galactosyl-(1->4)-beta-D-galactosyl-(1->4)-beta-D-glucosyl-(1<->1)-ceramide + N-Acetyl-D-galactosamine <=> Globoside + H2O (R04184, EC 3.2.1.52). Catalysed by hexosaminidase: FLA_4833.
  alpha-D-Galactosyl-(1->4)-beta-D-galactosyl-(1->4)-beta-D-glucosyl-(1<->1)-ceramide => Lactosylceramide. alpha-D-Galactosyl-(1->4)-beta-D-galactosyl-(1->4)-beta-D-glucosyl-(1<->1)-ceramide + H2O <=> D-Galactose + Lactosylceramide (R03618, EC 3.2.1.22). Catalysed by alpha-galactosidase: FLA_3977, FLA_3978, FLA_5529, FLA_2823, FLA_6374.
  N-Acetyl-D-galactosaminyl-(N-acetylneuraminyl)-D-galactosyl-D-glucosylceramide => GM3. N-Acetyl-D-galactosaminyl-(N-acetylneuraminyl)-D-galactosyl-D-glucosylceramide + H2O <=> GM3 + N-Acetyl-D-galactosamine (R04586, EC 3.2.1.52). Catalysed by hexosaminidase: FLA_4833.
  GA2 => Lactosylceramide. GA2 + H2O <=> Lactosylceramide + N-Acetyl-D-galactosamine (R03492, EC 3.2.1.52). Catalysed by hexosaminidase: FLA_4833.
  D-Glucosylsphingosine => Sphingosine. D-Glucosylsphingosine + H2O <=> D-Glucose + Sphingosine (R13178, EC 3.2.1.45). Catalysed by glucosylceramidase: FLA_4245.
